Organism: Drosophila melanogaster

Inferred computationally, by protein orthology, from the curated human pathway; names of forms and residue numbers follow that pathway's proteins.

Steps in order:

1. RAB3IP stimulates nucleotide exchange on RAB8A
Equation: GTP [cytosol] + RAB8A:GDP:RAB3IP:RAB11A:GTP:FIP3 dimer:ASAP1 dimer:VxPx-containing ciliary membrane proteins [Golgi membrane] → RAB8A:GTP:RAB3IP:RAB11A:GTP:RAB11FIP3 dimer:ASAP1 dimer:VxPx-containing ciliary membrane proteins [Golgi membrane] + GDP [cytosol]
Catalyst: RAB8A:GDP:RAB3IP:RAB11A:GTP:FIP3 dimer:ASAP1 dimer:VxPx-containing ciliary membrane proteins [Golgi membrane], guanyl-nucleotide exchange factor activity
Where:
  RAB8A:GDP:RAB3IP:RAB11A:GTP:FIP3 dimer:ASAP1 dimer:VxPx-containing ciliary membrane proteins = complex of RAB8A:GDP, Ghost homologue of RAB3IP, RAB11A:GTP:RAB11FIP3 dimer:ASAP1 dimer:VxPx-containing ciliary membrane proteins
  RAB8A:GDP = complex of Rab8(1-204), GDP
  RAB11A:GTP:RAB11FIP3 dimer:ASAP1 dimer:VxPx-containing ciliary membrane proteins = complex of RAB11A:GTP, RAB11FIP3 dimer, ASAP1 dimer, VxPx-containing ciliary membrane proteins
  RAB11A:GTP = complex of Rab11, GTP
  RAB11FIP3 dimer = complex of 2 nuf
  ASAP1 dimer = complex of 2 Asap
  VxPx-containing ciliary membrane proteins = any of PKD1 (CG42685), Homologues of PKD2, CNG tetramer
  Homologues of PKD2 = any of brv2, PKD2, brv1, brv3
  CNG tetramer = complex of Homologues of CNGA4, CngB, 2 CNGA2
  Homologues of CNGA4 = any of CNGA4
  RAB8A:GTP:RAB3IP:RAB11A:GTP:RAB11FIP3 dimer:ASAP1 dimer:VxPx-containing ciliary membrane proteins = complex of Ghost homologue of RAB3IP, RAB11A:GTP:RAB11FIP3 dimer:ASAP1 dimer:VxPx-containing ciliary membrane proteins, RAB8A:GTP
  RAB8A:GTP = complex of Rab8(1-204), GTP
Evidence (PubMed): 24296415, 17574030, 12221131, 23567335, 21273506, 22983554, 20308558, 17646400
Leads to: step 2

2. Cargo-carrying vesicles bud from the TGN
Equation: RAB8A:GTP:RAB3IP:RAB11A:GTP:RAB11FIP3 dimer:ASAP1 dimer:VxPx-containing ciliary membrane proteins [Golgi membrane] → RAB8A:GTP:RAB3IP:RAB11A:GTP:RAB11FIP3 dimer:ASAP1 dimer:VxPx-containing ciliary membrane proteins [Golgi-associated vesicle membrane]
Evidence (PubMed): 18685082, 16431365, 19153612, 23567335, 20083215, 19017632
Leads to: step 3

3. The exocyst complex binds to RAB3IP in the ciliary targeting complex
Equation: RAB8A:GTP:RAB3IP:RAB11A:GTP:RAB11FIP3 dimer:ASAP1 dimer:VxPx-containing ciliary membrane proteins [Golgi-associated vesicle membrane] + exocyst complex [cytosol] → exocyst complex:RAB8A:GTP:RAB3IP:RAB11:GTP:RAB11FIP3 dimer:ASAP1 dimer:VxPx-containing ciliary membrane proteins [Golgi-associated vesicle membrane]
Where:
  exocyst complex = complex of Sec15, Exo84, Sec10(2-708), Exo70, Sec5, Sec6, Sec8(1-974), Sec3
  exocyst complex:RAB8A:GTP:RAB3IP:RAB11:GTP:RAB11FIP3 dimer:ASAP1 dimer:VxPx-containing ciliary membrane proteins = complex of RAB8A:GTP:RAB3IP:RAB11A:GTP:RAB11FIP3 dimer:ASAP1 dimer:VxPx-containing ciliary membrane proteins, exocyst complex
Evidence (PubMed): 22433857, 15158452, 19297529, 23567335, 21565611, 16155582, 21550243, 22420621
Leads to: step 4

4. VxPx-containing ciliary membrane proteins translocate to the ciliary membrane
Equation: exocyst complex:RAB8A:GTP:RAB3IP:RAB11:GTP:RAB11FIP3 dimer:ASAP1 dimer:VxPx-containing ciliary membrane proteins [Golgi-associated vesicle membrane] → VxPx-containing ciliary membrane proteins [ciliary membrane]
Evidence (PubMed): 24296415, 23351793, 22983554, 19454479

5. ASAP1 recruits RAB11FIP3 and RAB11 to the ciliary targeting complex
Equation: RAB11A:GTP [cytosol] + RAB11FIP3 dimer [cytosol] + ASAP1 dimer: ARF4:GTP:VxPx-containing ciliary membrane proteins [Golgi membrane] → RAB11A:GTP:RAB11FIP3 dimer:ASAP1 dimer:ARF4:GTP:VxPx-containing ciliary membrane proteins [Golgi membrane]
Where:
  ASAP1 dimer: ARF4:GTP:VxPx-containing ciliary membrane proteins = complex of ARF4:GTP:VxPx-containing ciliary membrane proteins, ASAP1 dimer
  ARF4:GTP:VxPx-containing ciliary membrane proteins = complex of ARF4:GTP, VxPx-containing ciliary membrane proteins
  ARF4:GTP = complex of GTP, ARF4 {N-myristoylglycine at 2}
  RAB11A:GTP:RAB11FIP3 dimer:ASAP1 dimer:ARF4:GTP:VxPx-containing ciliary membrane proteins = complex of RAB11A:GTP, RAB11FIP3 dimer, ASAP1 dimer: ARF4:GTP:VxPx-containing ciliary membrane proteins
Evidence (PubMed): 18685082, 17030804, 19153612, 23567335, 17007872, 22983554, 17628206
Leads to: step 6

6. ASAP1 stimulates GTPase activity of ARF4
Equation: RAB11A:GTP:RAB11FIP3 dimer:ASAP1 dimer:ARF4:GTP:VxPx-containing ciliary membrane proteins [Golgi membrane] + H2O [cytosol] → RAB11A:GTP:RAB11FIP3 dimer:ASAP1 dimer:VxPx-containing ciliary membrane proteins [Golgi membrane] + Pi [cytosol] + ARF4:GDP [cytosol]
Catalyst: RAB11A:GTP:RAB11FIP3 dimer:ASAP1 dimer:ARF4:GTP:VxPx-containing ciliary membrane proteins [Golgi membrane], GTPase activity (active unit: ARF4 {N-myristoylglycine at 2}) (EC 3.6.5.-)
Where:
  ARF4:GDP = complex of ARF4 {N-myristoylglycine at 2}, GDP
Evidence (PubMed): 18685082, 19153612, 23567335

7. GBF1 stimulates nucleotide exchange on ARF4
Equation: GTP + ARF4:GDP → ARF4:GTP + GDP
Location: cytosol
Catalyst: garz(1-1859) [Golgi membrane], guanyl-nucleotide exchange factor activity
Evidence (PubMed): 22389062, 23567335, 17956946
Leads to: step 8

8. ARF4:GTP binds VxPx-motifs of membrane proteins
Equation: ARF4:GTP [cytosol] + VxPx-containing ciliary membrane proteins [Golgi membrane] → ARF4:GTP:VxPx-containing ciliary membrane proteins [Golgi membrane]
Evidence (PubMed): 16782012, 15728366, 22389062, 16537653, 19153612, 23567335, 21775626, 22983554

Members (22): A0A4P7VAE4, Arf4, Asap, CG42685, CngA, CngB, Exo70, Exo84, Pkd2, Rab11, Rab8, Sec10, Sec15, Sec3, Sec5, Sec6, Sec8, brv1, brv2, brv3, garz, nuf

Name of the pathway: VxPx cargo-targeting to cilium
Reactome R-DME-5620916; GO: cilium assembly (GO:0060271)

Parent pathway: Cargo trafficking to the periciliary membrane

Evidence (PubMed): 16782012, 19153612, 16537653, 23567335, 21775626, 23945166